Inositol phosphate metabolism - Campylobacter jejuni subsp. jejuni NCTC 11168 = ATCC 700819
KEGG pathway cje00562
Organism: Campylobacter jejuni subsp. jejuni NCTC 11168 = ATCC 700819 (Prokaryotes > Bacteria > Campylobacterota > Campylobacter)
Genes are placed on KEGG's reference pathway by orthology. The organism may not use every step.
Class: Metabolism > Carbohydrate metabolism

[Reactions]
1D-myo-Inositol 3-phosphate => myo-Inositol. 1D-myo-Inositol 3-phosphate + H2O <=> myo-Inositol + Orthophosphate (R01187, EC 3.1.3.25). Catalysed by myo-inositol-1(or 4)-monophosphatase: Cj0128c.
Inositol 1-phosphate => myo-Inositol. Inositol 1-phosphate + H2O <=> myo-Inositol + Orthophosphate (R01185, EC 3.1.3.25). Catalysed by myo-inositol-1(or 4)-monophosphatase: Cj0128c.
Glycerone phosphate => D-Glyceraldehyde 3-phosphate. D-Glyceraldehyde 3-phosphate <=> Glycerone phosphate (R01015, EC 5.3.1.1). Catalysed by triosephosphate isomerase (TIM): tpiA (Cj1401c).
myo-Inositol 4-phosphate => myo-Inositol. myo-Inositol 4-phosphate + H2O <=> myo-Inositol + Orthophosphate (R01186, EC 3.1.3.25). Catalysed by myo-inositol-1(or 4)-monophosphatase: Cj0128c.
